A KEGG organism pathway
Organism: Paraclostridium bifermentans (Prokaryotes > Bacteria > Clostridia > Paraclostridium)
Genes are placed on KEGG's reference pathway by orthology. The organism may not use every step.
Only part of this genome's gene assignments is listed here.

[Reaction sequence 1 (genes listed for only part of it)]
(1) GTP => 2,5-Diamino-6-(5-phospho-D-ribosylamino)pyrimidin-4(3H)-one. GTP + 4 H2O <=> Formate + 2,5-Diamino-6-(5-phospho-D-ribosylamino)pyrimidin-4(3H)-one + 2 Orthophosphate (R00425, EC 3.5.4.25). Catalysed by 3,4-dihydroxy 2-butanone 4-phosphate synthase / GTP cyclohydrolase II: KXZ80_08210.
(2) 2,5-Diamino-6-(5-phospho-D-ribosylamino)pyrimidin-4(3H)-one => 5-Amino-6-(5'-phosphoribosylamino)uracil. 2,5-Diamino-6-(5-phospho-D-ribosylamino)pyrimidin-4(3H)-one + H2O <=> 5-Amino-6-(5'-phosphoribosylamino)uracil + Ammonia (R03459, EC 3.5.4.26). Catalysed by diaminohydroxyphosphoribosylaminopyrimidine deaminase / 5-amino-6-(5-phosphoribosylamino)uracil reductase: ribD (KXZ80_08220).
(3) 5-Amino-6-(5'-phosphoribosylamino)uracil => 5-Amino-6-(5'-phospho-D-ribitylamino)uracil. 5-Amino-6-(5'-phospho-D-ribitylamino)uracil + NADP+ <=> 5-Amino-6-(5'-phosphoribosylamino)uracil + NADPH + H+ (R03458, EC 1.1.1.193). Catalysed by diaminohydroxyphosphoribosylaminopyrimidine deaminase / 5-amino-6-(5-phosphoribosylamino)uracil reductase: ribD.
(4) 5-Amino-6-(5'-phospho-D-ribitylamino)uracil => 5-Amino-6-(1-D-ribitylamino)uracil. Reaction R07280.
(5) New starting compound: D-Ribulose 5-phosphate => L-3,4-Dihydroxybutan-2-one 4-phosphate. D-Ribulose 5-phosphate <=> L-3,4-Dihydroxybutan-2-one 4-phosphate + Formate (R07281, EC 4.1.99.12). Catalysed by 3,4-dihydroxy 2-butanone 4-phosphate synthase / GTP cyclohydrolase II: KXZ80_08210.
(6) 5-Amino-6-(1-D-ribitylamino)uracil + L-3,4-Dihydroxybutan-2-one 4-phosphate => 6,7-Dimethyl-8-(D-ribityl)lumazine. 5-Amino-6-(1-D-ribitylamino)uracil + L-3,4-Dihydroxybutan-2-one 4-phosphate <=> 6,7-Dimethyl-8-(D-ribityl)lumazine + 2 H2O + Orthophosphate (R04457, EC 2.5.1.78). Catalysed by 6,7-dimethyl-8-ribityllumazine synthase: ribE (KXZ80_08205).
(7) 6,7-Dimethyl-8-(D-ribityl)lumazine => Riboflavin. 2 6,7-Dimethyl-8-(D-ribityl)lumazine <=> Riboflavin + 5-Amino-6-(1-D-ribitylamino)uracil (R00066, EC 2.5.1.9). Catalysed by riboflavin synthase: KXZ80_08215.
(8) Riboflavin => FMN. ATP + Riboflavin <=> ADP + FMN (R00549, EC 2.7.1.26). Catalysed by riboflavin kinase / FMN adenylyltransferase: KXZ80_04360.
(9) FMN => FAD. ATP + FMN <=> Diphosphate + FAD (R00161, EC 2.7.7.2). Catalysed by riboflavin kinase / FMN adenylyltransferase: KXZ80_04360.

[Further reactions]
* Dimethylallyl phosphate + Reduced FMN => Prenylated FMNH2. Dimethylallyl phosphate + Reduced FMN <=> Prenylated FMNH2 + Orthophosphate (R11225, EC 2.5.1.129). Catalysed by flavin prenyltransferase: KXZ80_09870.
* Dimethylallyl diphosphate => Dimethylallyl phosphate. Dimethylallyl diphosphate + H2O <=> Dimethylallyl phosphate + Orthophosphate (R12896, EC 3.6.1.-). Catalysed by ADP-ribose diphosphatase: KXZ80_12595.
* Prenol => Dimethylallyl phosphate. Prenol + ATP <=> Dimethylallyl phosphate + ADP (R12897, EC 2.7.1.-). Catalysed by hydroxyethylthiazole kinase: thiM (KXZ80_04880).

The pathway described above: Riboflavin metabolism - Paraclostridium bifermentans
KEGG pathway pbif00740
Class: Metabolism > Metabolism of cofactors and vitamins
